TRNA-queuosine biosynthesis in Flavonifractor plautii 1_3_50AFAA

Class: tRNA modification. Proteins placed by automatic annotation (unreviewed entries).

Member: tRNA-guanosine(34) preQ1 transglycosylase (EC 2.4.2.29). Genes: tgt (HMPREF9460_01473, A0A096BAE5)
  7-aminomethyl-7-carbaguanine + guanosine(34) in tRNA = 7-aminomethyl-7-carbaguanosine(34) in tRNA + guanine [RHEA:24104]
Member: S-adenosylmethionine:tRNA ribosyltransferase-isomerase (EC 2.4.99.17). Genes: queA (HMPREF9460_01466, A0A096DEP6)
  7-aminomethyl-7-carbaguanosine(34) in tRNA + S-adenosyl-L-methionine = epoxyqueuosine(34) in tRNA + adenine + L-methionine + 2 H(+) [RHEA:32155]
